Organism: Chlamydomonas reinhardtii
Source: MapMan bin assignment (MapMan 3, JGI v5.5)

XIII;protein (1):
- CHLRE_10g435750v5 (uncharacterized protein)

MapMan bin: signalling > receptor kinases > leucine rich repeat VII;signalling > receptor kinases > wall associated kinase;signalling > receptor kinases
Parent bin: signalling > receptor kinases > leucine rich repeat VII;signalling > receptor kinases > wall associated kinase;signalling
Child terms with annotated genes: signalling > receptor kinases > leucine rich repeat VII;signalling > receptor kinases > wall associated kinase;signalling > receptor kinases > leucine rich repeat XIII;protein (1)
